Fatty acid biosynthesis in secondary endosymbiont of Heteropsylla cubana

Class: Lipid metabolism. Proteins placed by automatic annotation (unreviewed entries).

Member: enoyl-[acyl-carrier-protein] reductase (NADH) (EC 1.3.1.9). Genes: A35E_00085 (J3TG97)
  a 2,3-saturated acyl-[ACP] + NAD(+) = a (2E)-enoyl-[ACP] + NADH + H(+) [RHEA:10240]
Member: beta-ketoacyl-[acyl-carrier-protein] synthase III (EC 2.3.1.180). Genes: fabH (A35E_00573, J7GZ24)
  malonyl-[ACP] + acetyl-CoA + H(+) = 3-oxobutanoyl-[ACP] + CO2 + CoA [RHEA:12080]
Member: 3-hydroxyacyl-[acyl-carrier-protein] dehydratase (EC 4.2.1.59); trans-2-decenoyl-[acyl-carrier-protein] isomerase (EC 5.3.3.14). Genes: fabA (A35E_00580, J7H0M2)
  a (3R)-hydroxyacyl-[ACP] = a (2E)-enoyl-[ACP] + H2O [RHEA:13097]
  (3R)-hydroxydecanoyl-[ACP] = (2E)-decenoyl-[ACP] + H2O [RHEA:41860]
  (2E)-decenoyl-[ACP] = (3Z)-decenoyl-[ACP] [RHEA:23568]
Member: 3-oxoacyl-[acyl-carrier-protein] reductase (EC 1.1.1.100). Genes: A35E_00575 (J7H0L7)
  a (3R)-hydroxyacyl-[ACP] + NADP(+) = a 3-oxoacyl-[ACP] + NADPH + H(+) [RHEA:17397]
Member: beta-ketoacyl-[acyl-carrier-protein] synthase I (EC 2.3.1.41). Genes: A35E_00259 (J3YT35)
  a fatty acyl-[ACP] + malonyl-[ACP] + H(+) = a 3-oxoacyl-[ACP] + holo-[ACP] + CO2 [RHEA:22836]
  (3Z)-decenoyl-[ACP] + malonyl-[ACP] + H(+) = 3-oxo-(5Z)-dodecenoyl-[ACP] + holo-[ACP] + CO2 [RHEA:54940]
Member: [acyl-carrier-protein] S-malonyltransferase (EC 2.3.1.39). Genes: A35E_00574 (J7GTJ4)
  holo-[ACP] + malonyl-CoA = malonyl-[ACP] + CoA [RHEA:41792]
Other members. Genes: A35E_00040 (J3TYE4), acpP (A35E_00576, J7GWM5)
